Organism: Oryza sativa Japonica Group
Source: MapMan bin assignment (MapMan store resource 541)

CYCLIN regulatory protein activities (42):
LOC107276447, LOC112938241, LOC4324285, LOC4324288, LOC4325450, LOC4326914, LOC4327547, LOC4328150, LOC4328207, LOC4329229, LOC4330172, LOC4331348, LOC4331985, LOC4332116, LOC4333422, LOC4333455, LOC4334040, LOC4336556, LOC4336603, LOC4336670, LOC4338177, LOC4338711, LOC4339185, LOC4340499, LOC4342121,
LOC4343569, LOC4343936, LOC4345844, LOC4346394, LOC4346937, LOC4347313, LOC4349405, LOC4352229, LOC4352280, LOC4352642, LOC4352668, LOC9268829, LOC9271521, LOC9271619, LOC9271995, LOC9272445, LOC9272663

CYCLIN-dependent protein kinase complex (14):
LOC4325385, LOC4328135, LOC4329899, LOC4331341, LOC4331415, LOC4331610, LOC4336224, LOC4338674, LOC4338689, LOC4340934, LOC4346016, LOC4349519, LOC9268645, LOC9269568

CYCLIN-dependent protein kinase inhibitor activities (21):
- LOC4341735 (uncharacterized LOC4341735)
- LOC4350915 (cyclin-dependent kinase inhibitor 3-like)
- LOC107275632 (cyclin-dependent kinase inhibitor 2-like)
- LOC4349625 (uncharacterized LOC4349625)
- LOC4331554 (cyclin-dependent kinase inhibitor 5-like)
- LOC_Os01g37740
- LOC4351349 (uncharacterized LOC4351349)
- LOC4334610 (cyclin-dependent protein kinase inhibitor SMR4)
- LOC4330816 (cyclin-dependent kinase inhibitor 1-like)
- LOC4346035 (predicted GPI-anchored protein 58)
- LOC_Os08g41980
- LOC107278120 (uncharacterized LOC107278120)
- LOC107278723 (uncharacterized LOC107278723)
- LOC_Os02g08000
- LOC4328193 (cyclin-dependent protein kinase inhibitor SMR6)
- LOC9270895 (cyclin-dependent protein kinase inhibitor SMR4)
- LOC4331332 (cyclin-dependent protein kinase inhibitor EL2-like)
- LOC_Os03g25530
- LOC4352576 (uncharacterized LOC4352576)
- LOC4348872 (cyclin-dependent kinase inhibitor 4-like)
- LOC4349289 (cyclin-dependent protein kinase inhibitor SMR1-like)

Key regulatory protein (2):
- LOC4346176 (retinoblastoma-related protein 1-like)
- LOC4350648 (retinoblastoma-related protein 2-like)

Regulatory checkpoint kinase (1):
LOC4328224

Regulatory protein (2):
LOC4352719 LOC_Os03g43390

Regulatory helicase (1):
LOC4326378

Mobile transcription factor (1):
- LOC_Os12g13570

MuvB/DREAM regulatory complexes (13):
- LOC4331648 (transcription factor-like protein DPB)
- LOC4335012 (uncharacterized LOC4335012)
- LOC4351555 (transcription factor E2FA)
- LOC4347778 (putative GPI-anchored protein pfl2)
- LOC4325274 (transcription factor-like protein DPB)
- LOC4329577 (transcription factor E2FB)
- LOC4345404 (protein tesmin/TSO1-like CXC 5)
- LOC9267410 (protein tesmin/TSO1-like CXC 6)
- LOC4335808 (transcription factor E2FA)
- LOC9266406 (transcription factor E2FC)
- LOC9272548 (protein ALWAYS EARLY 3)
- LOC4327312 (protein ALWAYS EARLY 3)
- LOC4327019 (protein tesmin/TSO1-like CXC 5)

MapMan bin: Cell division > cell cycle organisation > cell cycle control
Identifier: 13.2.1
Parent bin: Cell division > cell cycle organisation
Child terms with annotated genes: Cell division > cell cycle organisation > cell cycle control > CYCLIN regulatory protein activities (42); Cell division > cell cycle organisation > cell cycle control > CYCLIN-dependent protein kinase complex (14); Cell division > cell cycle organisation > cell cycle control > CYCLIN-dependent protein kinase inhibitor activities (21); Cell division > cell cycle organisation > cell cycle control > key regulatory protein (RBR) (2); Cell division > cell cycle organisation > cell cycle control > regulatory checkpoint kinase (WEE1) (1); Cell division > cell cycle organisation > cell cycle control > regulatory protein (FBL17) (2); Cell division > cell cycle organisation > cell cycle control > regulatory helicase (RTEL) (1); Cell division > cell cycle organisation > cell cycle control > mobile transcription factor (MYB3R1/R4) (1); Cell division > cell cycle organisation > cell cycle control > MuvB/DREAM regulatory complexes (13)
